Ligand: lingo1a
Organism: Danio rerio

Receptors in cell-cell communication lists:
- lingo1a: listed by ConnectomeDB2025; inferred from the human pair; PMID 22514275